Glycerophospholipid metabolism in Vitreoscilla massiliensis CSUR P2036
Subsystem of AGORA2 Vitreoscilla massiliensis CSUR P2036, a genome-scale metabolic model of Vitreoscilla massiliensis CSUR P2036, version 2.01. It holds 136 reactions and 30 genes.

1. 1-tetradecanoyl-sn-glycerol 3-phosphate O-acyltransferase (n-C14:0), EC 2.3.1.51
   1-tetradecanoyl-sn-glycerol 3-phosphate + Myristoyl-ACP (n-C14:0ACP) -> acyl carrier protein + 1,2-ditetradecanoyl-sn-glycerol 3-phosphate  (cytosol)
   Genes: BN3003_RS09845 or BN3003_RS02205 or BN3003_RS10125 or BN3003_RS06015

2. CDP-diacylglycerol synthetase (n-C14:0), EC 2.7.7.41
   CTP + H+ + 1,2-ditetradecanoyl-sn-glycerol 3-phosphate -> CDP-1,2-ditetradecanoylglycerol + Diphosphate  (cytosol)
   Genes: BN3003_RS01575 or BN3003_RS09850

3. Phosphatidylglycerol synthase (n-C14:0), EC 2.7.8.5
   CDP-1,2-ditetradecanoylglycerol + Glycerol 3-phosphate -> CMP + H+ + Phosphatidylglycerophosphate (ditetradecanoyl, n-C14:0)  (cytosol)
   Genes: BN3003_RS06360

4. phosphatidylglycerol phosphate phosphatase (n-C14:0), EC 3.1.3.27
   H2O + Phosphatidylglycerophosphate (ditetradecanoyl, n-C14:0) -> Phosphatidylglycerol (ditetradecanoyl, n-C14:0) + phosphate  (cytosol)
   Genes: BN3003_RS15285

5. Phosphatidylserine syntase (n-C14:0), EC 2.7.8.8
   CDP-1,2-ditetradecanoylglycerol + L-serine -> CMP + H+ + phosphatidylserine (ditetradecanoyl, n-C14:0)  (cytosol)
   Genes: BN3003_RS17765

6. Phosphatidylserine decarboxylase (n-C14:0), EC 4.1.1.65
   H+ + phosphatidylserine (ditetradecanoyl, n-C14:0) -> CO2 + phosphatidylethanolamine (ditetradecanoyl, n-C14:0)  (cytosol)
   Genes: BN3003_RS17775

7. 1-octadec-7-enoyl-sn-glycerol 3-phosphate O-acyltransferase (n-C18:1), EC 2.3.1.51
   1-octadec-11-enoyl-sn-glycerol 3-phosphate + cis-octadec-11-enoyl-[acyl-carrier protein] (n-C18:1) -> acyl carrier protein + 1,2-dioctadec-11-enoyl-sn-glycerol 3-phosphate  (cytosol)
   Genes: BN3003_RS06015 or BN3003_RS10125 or BN3003_RS02205 or BN3003_RS09845

8. CDP-diacylglycerol synthetase (n-C18:1), EC 2.7.7.41
   CTP + H+ + 1,2-dioctadec-11-enoyl-sn-glycerol 3-phosphate -> CDP-1,2-dioctadec-11-enoylglycerol + Diphosphate  (cytosol)
   Genes: BN3003_RS01575 or BN3003_RS09850

9. Phosphatidylglycerol synthase (n-C18:1), EC 2.7.8.5
   CDP-1,2-dioctadec-11-enoylglycerol + Glycerol 3-phosphate -> CMP + H+ + Phosphatidylglycerophosphate (dioctadec-11-enoyl, n-C18:1)  (cytosol)
   Genes: BN3003_RS06360

10. phosphatidylglycerol phosphate phosphatase (n-C18:1), EC 3.1.3.27
   H2O + Phosphatidylglycerophosphate (dioctadec-11-enoyl, n-C18:1) -> Phosphatidylglycerol (dioctadec-11-enoyl, n-C18:1) + phosphate  (cytosol)
   Genes: BN3003_RS15285

11. Phosphatidylserine syntase (n-C18:1), EC 2.7.8.8
   CDP-1,2-dioctadec-11-enoylglycerol + L-serine -> CMP + H+ + phosphatidylserine (dioctadec-11-enoyl, n-C18:1)  (cytosol)
   Genes: BN3003_RS17765

12. Phosphatidylserine decarboxylase (n-C18:1), EC 4.1.1.65
   H+ + phosphatidylserine (dioctadec-11-enoyl, n-C18:1) -> CO2 + phosphatidylethanolamine (dioctadec-11-enoyl, n-C18:1)  (cytosol)
   Genes: BN3003_RS17775

13. diacylglycerol kinase (n-C12:0), EC 2.7.1.107
   1,2-Diacyl-sn-glycerol (didodecanoyl, n-C12:0) + ATP -> ADP + H+ + 1,2-didodecanoyl-sn-glycerol 3-phosphate  (cytosol)
   Genes: BN3003_RS14585

14. CDP-diacylglycerol synthetase (n-C12:0), EC 2.7.7.41
   CTP + H+ + 1,2-didodecanoyl-sn-glycerol 3-phosphate -> CDP-1,2-didodecanoylglycerol + Diphosphate  (cytosol)
   Genes: BN3003_RS09850 or BN3003_RS01575

15. Phosphatidylglycerol synthase (n-C12:0), EC 2.7.8.5
   CDP-1,2-didodecanoylglycerol + Glycerol 3-phosphate -> CMP + H+ + Phosphatidylglycerophosphate (didodecanoyl, n-C12:0)  (cytosol)
   Genes: BN3003_RS06360

16. phosphatidylglycerol phosphate phosphatase (n-C14:0), EC 3.1.3.27
   H2O + Phosphatidylglycerophosphate (didodecanoyl, n-C12:0) -> Phosphatidylglycerol (didodecanoyl, n-C12:0) + phosphate  (cytosol)
   Genes: BN3003_RS15285

17. Phosphatidylserine syntase (n-C12:0), EC 2.7.8.8
   CDP-1,2-didodecanoylglycerol + L-serine -> CMP + H+ + phosphatidylserine (didodecanoyl, n-C12:0)  (cytosol)
   Genes: BN3003_RS17765

18. Phosphatidylserine decarboxylase (n-C12:0), EC 4.1.1.65
   H+ + phosphatidylserine (didodecanoyl, n-C12:0) -> CO2 + phosphatidylethanolamine (didodecanoyl, n-C12:0)  (cytosol)
   Genes: BN3003_RS17775

19. diacylglycerol kinase (n-C14:0), EC 2.7.1.107
   1,2-Diacyl-sn-glycerol (ditetradecanoyl, n-C14:0) + ATP -> ADP + H+ + 1,2-ditetradecanoyl-sn-glycerol 3-phosphate  (cytosol)
   Genes: BN3003_RS14585

20. diacylglycerol kinase (n-C14:1), EC 2.7.1.107
   1,2-Diacyl-sn-glycerol (ditetradec-7-enoyl, n-C14:1) + ATP -> ADP + H+ + 1,2-ditetradec-7-enoyl-sn-glycerol 3-phosphate  (cytosol)
   Genes: BN3003_RS14585

21. CDP-diacylglycerol synthetase (n-C14:1), EC 2.7.7.41
   CTP + H+ + 1,2-ditetradec-7-enoyl-sn-glycerol 3-phosphate -> CDP-1,2-ditetradec-7-enoylglycerol + Diphosphate  (cytosol)
   Genes: BN3003_RS09850 or BN3003_RS01575

22. Phosphatidylglycerol synthase (n-C14:1), EC 2.7.8.5
   CDP-1,2-ditetradec-7-enoylglycerol + Glycerol 3-phosphate -> CMP + H+ + Phosphatidylglycerophosphate (ditetradec-7-enoyl, n-C14:1)  (cytosol)
   Genes: BN3003_RS06360

23. phosphatidylglycerol phosphate phosphatase (n-C14:1), EC 3.1.3.27
   H2O + Phosphatidylglycerophosphate (ditetradec-7-enoyl, n-C14:1) -> Phosphatidylglycerol (ditetradec-7-enoyl, n-C14:1) + phosphate  (cytosol)
   Genes: BN3003_RS15285

24. Phosphatidylserine syntase (n-C14:1), EC 2.7.8.8
   CDP-1,2-ditetradec-7-enoylglycerol + L-serine -> CMP + H+ + phosphatidylserine (ditetradec-7-enoyl, n-C14:1)  (cytosol)
   Genes: BN3003_RS17765

25. Phosphatidylserine decarboxylase (n-C14:1), EC 4.1.1.65
   H+ + phosphatidylserine (ditetradec-7-enoyl, n-C14:1) -> CO2 + phosphatidylethanolamine (ditetradec-7-enoyl, n-C14:1)  (cytosol)
   Genes: BN3003_RS17775

26. diacylglycerol kinase (n-C16:0), EC 2.7.1.107
   1,2-Diacyl-sn-glycerol (dihexadecanoyl, n-C16:0) + ATP -> ADP + H+ + 1,2-dihexadecanoyl-sn-glycerol 3-phosphate  (cytosol)
   Genes: BN3003_RS14585

27. CDP-diacylglycerol synthetase (n-C16:0), EC 2.7.7.41
   CTP + H+ + 1,2-dihexadecanoyl-sn-glycerol 3-phosphate -> CDP-1,2-dihexadecanoylglycerol + Diphosphate  (cytosol)
   Genes: BN3003_RS09850 or BN3003_RS01575

28. Phosphatidylglycerol synthase (n-C16:0), EC 2.7.8.5
   CDP-1,2-dihexadecanoylglycerol + Glycerol 3-phosphate -> CMP + H+ + Phosphatidylglycerophosphate (dihexadecanoyl, n-C16:0)  (cytosol)
   Genes: BN3003_RS06360

29. phosphatidylglycerol phosphate phosphatase (n-C16:0), EC 3.1.3.27
   H2O + Phosphatidylglycerophosphate (dihexadecanoyl, n-C16:0) -> Phosphatidylglycerol (dihexadecanoyl, n-C16:0) + phosphate  (cytosol)
   Genes: BN3003_RS15285

30. Phosphatidylserine syntase (n-C16:0), EC 2.7.8.8
   CDP-1,2-dihexadecanoylglycerol + L-serine -> CMP + H+ + phosphatidylserine (dihexadecanoyl, n-C16:0)  (cytosol)
   Genes: BN3003_RS17765

31. Phosphatidylserine decarboxylase (n-C16:0), EC 4.1.1.65
   H+ + phosphatidylserine (dihexadecanoyl, n-C16:0) -> CO2 + phosphatidylethanolamine (dihexadecanoyl, n-C16:0)  (cytosol)
   Genes: BN3003_RS17775

32. diacylglycerol kinase (n-C16:1), EC 2.7.1.107
   1,2-Diacyl-sn-glycerol (dihexadec-9-enoyl, n-C16:1) + ATP -> ADP + H+ + 1,2-dihexadec-9-enoyl-sn-glycerol 3-phosphate  (cytosol)
   Genes: BN3003_RS14585

33. CDP-diacylglycerol synthetase (n-C16:1), EC 2.7.7.41
   CTP + H+ + 1,2-dihexadec-9-enoyl-sn-glycerol 3-phosphate -> CDP-1,2-dihexadec-9-enoylglycerol + Diphosphate  (cytosol)
   Genes: BN3003_RS01575 or BN3003_RS09850

34. Phosphatidylglycerol synthase (n-C16:1), EC 2.7.8.5
   CDP-1,2-dihexadec-9-enoylglycerol + Glycerol 3-phosphate -> CMP + H+ + Phosphatidylglycerophosphate (dihexadec-9-enoyl, n-C16:1)  (cytosol)
   Genes: BN3003_RS06360

35. phosphatidylglycerol phosphate phosphatase (n-C16:1), EC 3.1.3.27
   H2O + Phosphatidylglycerophosphate (dihexadec-9-enoyl, n-C16:1) -> Phosphatidylglycerol (dihexadec-9-enoyl, n-C16:1) + phosphate  (cytosol)
   Genes: BN3003_RS15285

36. Phosphatidylserine syntase (n-C16:1), EC 2.7.8.8
   CDP-1,2-dihexadec-9-enoylglycerol + L-serine -> CMP + H+ + phosphatidylserine (dihexadec-9-enoyl, n-C16:1)  (cytosol)
   Genes: BN3003_RS17765

37. Phosphatidylserine decarboxylase (n-C16:1), EC 4.1.1.65
   H+ + phosphatidylserine (dihexadec-9-enoyl, n-C16:1) -> CO2 + phosphatidylethanolamine (dihexadec-9enoyl, n-C16:1)  (cytosol)
   Genes: BN3003_RS17775

38. diacylglycerol kinase (n-C18:0), EC 2.7.1.107
   1,2-Diacyl-sn-glycerol (dioctadecanoyl, n-C18:0) + ATP -> ADP + H+ + 1,2-dioctadecanoyl-sn-glycerol 3-phosphate  (cytosol)
   Genes: BN3003_RS14585

39. CDP-diacylglycerol synthetase (n-C18:0), EC 2.7.7.41
   CTP + H+ + 1,2-dioctadecanoyl-sn-glycerol 3-phosphate -> CDP-1,2-dioctadecanoylglycerol + Diphosphate  (cytosol)
   Genes: BN3003_RS01575 or BN3003_RS09850

40. Phosphatidylglycerol synthase (n-C18:0), EC 2.7.8.5
   CDP-1,2-dioctadecanoylglycerol + Glycerol 3-phosphate -> CMP + H+ + Phosphatidylglycerophosphate (dioctadecanoyl, n-C18:0)  (cytosol)
   Genes: BN3003_RS06360

41. phosphatidylglycerol phosphate phosphatase (n-C18:0), EC 3.1.3.27
   H2O + Phosphatidylglycerophosphate (dioctadecanoyl, n-C18:0) -> Phosphatidylglycerol (dioctadecanoyl, n-C18:0) + phosphate  (cytosol)
   Genes: BN3003_RS15285

42. stearoyl-cardiolipin synthase, EC 2.7.8.-
   2 Phosphatidylglycerol (dioctadecanoyl, n-C18:0) <-> cardiolipin (tetraoctadecanoyl, n-C18:0) + Glycerol  (cytosol)

43. Glycerol Kinase, EC 2.7.1.30
   ATP + Glycerol -> ADP + Glycerol 3-phosphate + H+  (cytosol)
   Genes: BN3003_RS14095

44. glycerol-3-phosphate acyltransferase (C12:0), EC 2.3.1.15
   Dodecanoyl-ACP (n-C12:0ACP) + Glycerol 3-phosphate -> 1-acyl-sn-glycerol 3-phosphate(2-) + acyl carrier protein  (cytosol)
   Genes: BN3003_RS07830 or BN3003_RS07825 or BN3003_RS05885

45. Lysophospholipase L1 (2-acylglycerophosphotidate, n-C12:0), EC 3.1.1.5
   1-acyl-sn-glycerol 3-phosphate(2-) + H2O -> laurate + Glycerol 3-phosphate + H+  (cytosol)
   Genes: BN3003_RS03365

46. glycerol-3-phosphate acyltransferase (C14:1), EC 2.3.1.15
   Glycerol 3-phosphate + cis-tetradec-7-enoyl-[acyl-carrier protein] (n-C14:1) -> 1-tetradec-7-enoyl-sn-glycerol 3-phosphate + acyl carrier protein  (cytosol)
   Genes: BN3003_RS07830 or BN3003_RS07825 or BN3003_RS05885

47. Lysophospholipase L1 (2-acylglycerophosphotidate, n-C14:1), EC 3.1.1.5
   1-tetradec-7-enoyl-sn-glycerol 3-phosphate + H2O -> Glycerol 3-phosphate + H+ + tetradecenoate (n-C14:1)  (cytosol)
   Genes: BN3003_RS03365

48. glycerol-3-phosphate acyltransferase (C16:0), EC 2.3.1.15
   Glycerol 3-phosphate + Palmitoyl-ACP (n-C16:0ACP) -> 1-hexadecanoyl-sn-glycerol 3-phosphate + acyl carrier protein  (cytosol)
   Genes: BN3003_RS05885 or BN3003_RS07825 or BN3003_RS07830

49. Lysophospholipase L1 (2-acylglycerophosphotidate, n-C16:0), EC 3.1.1.5
   1-hexadecanoyl-sn-glycerol 3-phosphate + H2O -> Glycerol 3-phosphate + H+ + Hexadecanoate (n-C16:0)  (cytosol)
   Genes: BN3003_RS03365

50. Glycerol-3-Phosphate Dehydrogenase (NAD), EC 1.1.1.94
   Glycerol 3-phosphate + NAD+ <-> Dihydroxyacetone phosphate + H+ + NADH  (cytosol)
   Genes: BN3003_RS05880

51. Alkaline Phosphatase, EC 3.1.3.1
   Dihydroxyacetone phosphate + H2O -> glycerone + phosphate  (cytosol)
   Genes: BN3003_RS09195 or BN3003_RS09210 or BN3003_RS01515 or BN3003_RS01510 or BN3003_RS07025 or BN3003_RS09200 or BN3003_RS15920 or BN3003_RS18660 or BN3003_RS15925

52. glycerol-3-phosphate dehydrogenase (NADP), EC 1.1.1.94
   Glycerol 3-phosphate + NADP+ -> Dihydroxyacetone phosphate + H+ + NADPH  (cytosol)
   Genes: BN3003_RS05880

53. glycerol-3-phosphate dehydrogenase (ubiquinone-8), EC 1.1.99.5
   Glycerol 3-phosphate + Ubiquinone-8 -> Dihydroxyacetone phosphate + Ubiquinol-8  (cytosol)
   Genes: BN3003_RS01140

54. glycerol-3-phosphate dehydrogenase (menaquinone-8), EC 1.1.99.5
   Glycerol 3-phosphate + Menaquinone 8 -> Dihydroxyacetone phosphate + Menaquinol 8  (cytosol)
   Genes: BN3003_RS01140

55. glycerol-3-phosphate dehydrogenase (demethylmenaquinone-8), EC 1.1.99.5
   2-Demethylmenaquinone 8 + Glycerol 3-phosphate -> 2-Demethylmenaquinol 8 + Dihydroxyacetone phosphate  (cytosol)
   Genes: BN3003_RS01140

56. glycerol 3 phosphate dehydrogenase FAD irreversible
   FAD + Glycerol 3-phosphate -> Dihydroxyacetone phosphate + FADH2  (cytosol)
   Genes: BN3003_RS01140

57. anteisopentadecanoyl-CDPdiacylglycerolsn-glycerol-3-phosphate 3-phosphatidyltransferase, EC 2.7.8.5
   CDP-1,2-dianteisopentadecanoylglycerol (12-methyl-tetradecanoyl, anteiso-C15) + Glycerol 3-phosphate -> CMP + H+ + Phosphatidylglycerophosphate (12-methyl-tetradecanoyl, anteiso-C15)  (cytosol)
   Genes: BN3003_RS06360

58. anteisopentadecanoyl-Phosphatidylglycerophosphate phosphohydrolase, EC 3.1.3.27
   H2O + Phosphatidylglycerophosphate (12-methyl-tetradecanoyl, anteiso-C15) -> Phosphatidylglycerol (12-methyl-tetradecanoyl, anteiso-C15) + phosphate  (cytosol)
   Genes: BN3003_RS15285

59. anteisoheptadecanoyl-CDPdiacylglycerolsn-glycerol-3-phosphate 3-phosphatidyltransferase, EC 2.7.8.5
   CDP-1,2-dianteisoheptadecanoylglycerol (14-methyl-hexadecanoyl, anteiso-C17) + Glycerol 3-phosphate -> CMP + H+ + Phosphatidylglycerophosphate (14-methyl-hexadecanoyl, anteiso-C17)  (cytosol)
   Genes: BN3003_RS06360

60. anteisoheptadecanoyl-Phosphatidylglycerophosphate phosphohydrolase, EC 3.1.3.27
   H2O + Phosphatidylglycerophosphate (14-methyl-hexadecanoyl, anteiso-C17) -> Phosphatidylglycerol (14-methyl-hexadecanoyl, anteiso-C17) + phosphate  (cytosol)
   Genes: BN3003_RS15285

61. isotetradecanoyl-CDPdiacylglycerolsn-glycerol-3-phosphate 3-phosphatidyltransferase, EC 2.7.8.5
   CDP-1,2-diisotetradecanoylglycerol (12-methyl-tridecanoyl, iso-C14) + Glycerol 3-phosphate -> CMP + H+ + Phosphatidylglycerophosphate (12-methyltridecanoyl, iso-C14)  (cytosol)
   Genes: BN3003_RS06360

62. isotetradecanoyl-Phosphatidylglycerophosphate phosphohydrolase, EC 3.1.3.27
   H2O + Phosphatidylglycerophosphate (12-methyltridecanoyl, iso-C14) -> Phosphatidylglycerol (12-methyltridecanoyl, iso-C14) + phosphate  (cytosol)
   Genes: BN3003_RS15285

63. isopentadecanoyl-CDPdiacylglycerolsn-glycerol-3-phosphate 3-phosphatidyltransferase, EC 2.7.8.5
   CDP-1,2-diisopentadecanoylglycerol (13-methyl-tetradecanoyl, iso-C15) + Glycerol 3-phosphate -> CMP + H+ + Phosphatidylglycerophosphate (13-methyltetradecanoyl, iso-C15)  (cytosol)
   Genes: BN3003_RS06360

64. isopentadecanoyl-Phosphatidylglycerophosphate phosphohydrolase, EC 3.1.3.27
   H2O + Phosphatidylglycerophosphate (13-methyltetradecanoyl, iso-C15) -> Phosphatidylglycerol (13-methyltetradecanoyl, iso-C15) + phosphate  (cytosol)
   Genes: BN3003_RS15285

65. isohexadecanoyl-CDPdiacylglycerolsn-glycerol-3-phosphate 3-phosphatidyltransferase, EC 2.7.8.5
   CDP-1,2-diisohexadecanoylglycerol (14-methyl-pentadecanoyl, iso-C16) + Glycerol 3-phosphate -> CMP + H+ + Phosphatidylglycerophosphate (14-methylpentadecanoyl, iso-C16)  (cytosol)
   Genes: BN3003_RS06360

66. isohexadecanoyl-Phosphatidylglycerophosphate phosphohydrolase, EC 3.1.3.27
   H2O + Phosphatidylglycerophosphate (14-methylpentadecanoyl, iso-C16) -> Phosphatidylglycerol (14-methylpentadecanoyl, iso-C16) + phosphate  (cytosol)
   Genes: BN3003_RS15285

67. isoheptadecanoyl-CDPdiacylglycerolsn-glycerol-3-phosphate 3-phosphatidyltransferase, EC 2.7.8.5
   CDP-1,2-diisoheptadecanoylglycerol (15-methyl-hexadecanoyl, iso-C17) + Glycerol 3-phosphate -> CMP + H+ + Phosphatidylglycerophosphate (15-methyl-hexadecanoyl, iso-C17)  (cytosol)
   Genes: BN3003_RS06360

68. isoheptadecanoyl-Phosphatidylglycerophosphate phosphohydrolase, EC 3.1.3.27
   H2O + Phosphatidylglycerophosphate (15-methyl-hexadecanoyl, iso-C17) -> Phosphatidylglycerol (15-methyl-hexadecanoyl, iso-C17) + phosphate  (cytosol)
   Genes: BN3003_RS15285

69. Phosphatidylserine syntase (n-C18:0), EC 2.7.8.8
   CDP-1,2-dioctadecanoylglycerol + L-serine -> CMP + H+ + phosphatidylserine (dioctadecanoyl, n-C18:0)  (cytosol)
   Genes: BN3003_RS17765

70. Phosphatidylserine decarboxylase (n-C18:0), EC 4.1.1.65
   H+ + phosphatidylserine (dioctadecanoyl, n-C18:0) -> CO2 + phosphatidylethanolamine (dioctadecanoyl, n-C18:0)  (cytosol)
   Genes: BN3003_RS17775

71. Phospholipase A1 (phosphatidate, n-C18:0), EC 3.1.1.32
   H2O + 1,2-dioctadecanoyl-sn-glycerol 3-phosphate -> 2-octadecanoyl-sn-glycerol 3-phosphate + octadecanoate (n-C18:0)  (cytosol)
   Genes: BN3003_RS07965

72. Lysophospholipase L2 (2-acylglycerophosphotidate, n-C18:0), EC 3.1.1.5
   2-octadecanoyl-sn-glycerol 3-phosphate + H2O -> Glycerol 3-phosphate + 2 H+ + octadecanoate (n-C18:0)  (cytosol)
   Genes: BN3003_RS03365

73. diacylglycerol kinase (n-C18:1), EC 2.7.1.107
   1,2-Diacyl-sn-glycerol (dioctadec-11-enoyl, n-C18:1) + ATP -> ADP + H+ + 1,2-dioctadec-11-enoyl-sn-glycerol 3-phosphate  (cytosol)
   Genes: BN3003_RS14585

74. anteisoheptadecanoyl-Diacylglycerol kinase, EC 2.7.1.107
   1,2-Dianteisoheptadecanoyl-sn-glycerol + ATP -> ADP + H+ + 1,2-dianteisoheptadecanoyl-sn-glycerol 3-phosphate (14-methyl-hexadecanoyl, anteiso-C17)  (cytosol)
   Genes: BN3003_RS14585

75. anteisoheptadecanoyl-phosphatidate cytidylyltransferase, EC 2.7.7.41
   CTP + H+ + 1,2-dianteisoheptadecanoyl-sn-glycerol 3-phosphate (14-methyl-hexadecanoyl, anteiso-C17) -> CDP-1,2-dianteisoheptadecanoylglycerol (14-methyl-hexadecanoyl, anteiso-C17) + Diphosphate  (cytosol)
   Genes: BN3003_RS01575 or BN3003_RS09850

76. anteisoheptadecanoyl-CDPdiacylglycerol-serine O-phosphatidyltransferase, EC 2.7.8.8
   CDP-1,2-dianteisoheptadecanoylglycerol (14-methyl-hexadecanoyl, anteiso-C17) + L-serine -> CMP + H+ + Phosphatidylserine (14-methyl-hexadecanoyl, anteiso-C17)  (cytosol)
   Genes: BN3003_RS17765

77. anteisoheptadecanoyl-phosphatidylserine decarboxylase, EC 4.1.1.65
   H+ + Phosphatidylserine (14-methyl-hexadecanoyl, anteiso-C17) -> CO2 + Phosphatidylethanolamine (14-methyl-hexadecanoyl, anteiso-C17)  (cytosol)
   Genes: BN3003_RS17775

78. anteisopentadecanoyl-Diacylglycerol kinase, EC 2.7.1.107
   1,2-Dianteisopentadecanoyl-sn-glycerol + ATP -> ADP + H+ + 1,2-dianteisopentadecanoyl-sn-glycerol 3-phosphate (12-methyl-tetradecanoyl, anteiso-C15)  (cytosol)
   Genes: BN3003_RS14585

79. anteisopentadecanoyl-phosphatidate cytidylyltransferase, EC 2.7.7.41
   CTP + H+ + 1,2-dianteisopentadecanoyl-sn-glycerol 3-phosphate (12-methyl-tetradecanoyl, anteiso-C15) -> CDP-1,2-dianteisopentadecanoylglycerol (12-methyl-tetradecanoyl, anteiso-C15) + Diphosphate  (cytosol)
   Genes: BN3003_RS09850 or BN3003_RS01575

80. anteisopentadecanoyl-CDPdiacylglycerol-serine O-phosphatidyltransferase, EC 2.7.8.8
   CDP-1,2-dianteisopentadecanoylglycerol (12-methyl-tetradecanoyl, anteiso-C15) + L-serine -> CMP + H+ + Phosphatidylserine (12-methyl-tetradecanoyl, anteiso-C15)  (cytosol)
   Genes: BN3003_RS17765

81. anteisopentadecanoyl-phosphatidylserine decarboxylase, EC 4.1.1.65
   H+ + Phosphatidylserine (12-methyl-tetradecanoyl, anteiso-C15) -> CO2 + Phosphatidylethanolamine (12-methyl-tetradecanoyl, anteiso-C15)  (cytosol)
   Genes: BN3003_RS17775

82. isoheptadecanoyl-Diacylglycerol kinase, EC 2.7.1.107
   1,2-Diisoheptadecanoyl-sn-glycerol + ATP -> ADP + H+ + 1,2-diisoheptadecanoyl-sn-glycerol 3-phosphate (15-methyl-hexadecanoyl, iso-C17)  (cytosol)
   Genes: BN3003_RS14585

83. isoheptadecanoyl-phosphatidate cytidylyltransferase, EC 2.7.7.41
   CTP + H+ + 1,2-diisoheptadecanoyl-sn-glycerol 3-phosphate (15-methyl-hexadecanoyl, iso-C17) -> CDP-1,2-diisoheptadecanoylglycerol (15-methyl-hexadecanoyl, iso-C17) + Diphosphate  (cytosol)
   Genes: BN3003_RS01575 or BN3003_RS09850

84. isoheptadecanoyl-CDPdiacylglycerol-serine O-phosphatidyltransferase, EC 2.7.8.8
   CDP-1,2-diisoheptadecanoylglycerol (15-methyl-hexadecanoyl, iso-C17) + L-serine -> CMP + H+ + Phosphatidylserine (15-methyl-hexadecanoyl, iso-C17)  (cytosol)
   Genes: BN3003_RS17765

85. isoheptadecanoyl-phosphatidylserine decarboxylase, EC 4.1.1.65
   H+ + Phosphatidylserine (15-methyl-hexadecanoyl, iso-C17) -> CO2 + Phosphatidylethanolamine (15-methyl-hexadecanoyl, iso-C17)  (cytosol)
   Genes: BN3003_RS17775

86. isohexadecanoyl-Diacylglycerol kinase, EC 2.7.1.107
   1,2-Diisohexadecanoyl-sn-glycerol + ATP -> ADP + H+ + 1,2-diisohexadecanoyl-sn-glycerol 3-phosphate (14-methyl-pentadecanoyl, iso-C16)  (cytosol)
   Genes: BN3003_RS14585

87. isohexadecanoyl-phosphatidate cytidylyltransferase, EC 2.7.7.41
   CTP + H+ + 1,2-diisohexadecanoyl-sn-glycerol 3-phosphate (14-methyl-pentadecanoyl, iso-C16) -> CDP-1,2-diisohexadecanoylglycerol (14-methyl-pentadecanoyl, iso-C16) + Diphosphate  (cytosol)
   Genes: BN3003_RS09850 or BN3003_RS01575

88. isohexadecanoyl-CDPdiacylglycerol-serine O-phosphatidyltransferase, EC 2.7.8.8
   CDP-1,2-diisohexadecanoylglycerol (14-methyl-pentadecanoyl, iso-C16) + L-serine -> CMP + H+ + Phosphatidylserine (14-methyl-pentadecanoyl, iso-C16)  (cytosol)
   Genes: BN3003_RS17765

89. isohexadecanoyl-phosphatidylserine decarboxylase, EC 4.1.1.65
   H+ + Phosphatidylserine (14-methyl-pentadecanoyl, iso-C16) -> CO2 + Phosphatidylethanolamine (14-methyl-pentadecanoyl, iso-C16)  (cytosol)
   Genes: BN3003_RS17775

90. isopentadecanoyl-Diacylglycerol kinase, EC 2.7.1.107
   1,2-Diisopentadecanoyl-sn-glycerol + ATP -> ADP + H+ + 1,2-diisopentadecanoyl-sn-glycerol 3-phosphate (13-methyl-tetradecanoyl, iso-C15)  (cytosol)
   Genes: BN3003_RS14585

91. isopentadecanoyl-phosphatidate cytidylyltransferase, EC 2.7.7.41
   CTP + H+ + 1,2-diisopentadecanoyl-sn-glycerol 3-phosphate (13-methyl-tetradecanoyl, iso-C15) -> CDP-1,2-diisopentadecanoylglycerol (13-methyl-tetradecanoyl, iso-C15) + Diphosphate  (cytosol)
   Genes: BN3003_RS09850 or BN3003_RS01575

92. isopentadecanoyl-CDPdiacylglycerol-serine O-phosphatidyltransferase, EC 2.7.8.8
   CDP-1,2-diisopentadecanoylglycerol (13-methyl-tetradecanoyl, iso-C15) + L-serine -> CMP + H+ + Phosphatidylserine (13-methyl-tetradecanoyl, iso-C15)  (cytosol)
   Genes: BN3003_RS17765

93. isopentadecanoyl-phosphatidylserine decarboxylase, EC 4.1.1.65
   H+ + Phosphatidylserine (13-methyl-tetradecanoyl, iso-C15) -> CO2 + Phosphatidylethanolamine (13-methyl-tetradecanoyl, iso-C15)  (cytosol)
   Genes: BN3003_RS17775

94. isotetradecanoyl-Diacylglycerol kinase, EC 2.7.1.107
   1,2-Diisotetradecanoyl-sn-glycerol + ATP -> ADP + H+ + 1,2-diisotetradecanoyl-sn-glycerol 3-phosphate (12-methyl-tridecanoyl, iso-C14)  (cytosol)
   Genes: BN3003_RS14585

95. isotetradecanoyl-phosphatidate cytidylyltransferase, EC 2.7.7.41
   CTP + H+ + 1,2-diisotetradecanoyl-sn-glycerol 3-phosphate (12-methyl-tridecanoyl, iso-C14) -> CDP-1,2-diisotetradecanoylglycerol (12-methyl-tridecanoyl, iso-C14) + Diphosphate  (cytosol)
   Genes: BN3003_RS09850 or BN3003_RS01575

96. isotetradecanoyl-CDPdiacylglycerol-serine O-phosphatidyltransferase, EC 2.7.8.8
   CDP-1,2-diisotetradecanoylglycerol (12-methyl-tridecanoyl, iso-C14) + L-serine -> CMP + H+ + Phosphatidylserine (12-methyl-tridecanoyl, iso-C14)  (cytosol)
   Genes: BN3003_RS17765

97. isotetradecanoyl-phosphatidylserine decarboxylase, EC 4.1.1.65
   H+ + Phosphatidylserine (12-methyl-tridecanoyl, iso-C14) -> CO2 + Phosphatidylethanolamine (12-methyl-tridecanoyl, iso-C14)  (cytosol)
   Genes: BN3003_RS17775

98. Lysophospholipase L1 (2-acylglycerophosphotidate, n-C14:0), EC 3.1.1.5
   1-tetradecanoyl-sn-glycerol 3-phosphate + H2O -> Glycerol 3-phosphate + H+ + tetradecanoate (n-C14:0)  (cytosol)
   Genes: BN3003_RS03365

99. Lysophospholipase L1 (2-acylglycerophosphotidate, n-C16:1), EC 3.1.1.5
   1-hexadec-9-enoyl-sn-glycerol 3-phosphate + H2O -> Glycerol 3-phosphate + H+ + Hexadecenoate (n-C16:1)  (cytosol)
   Genes: BN3003_RS03365

100. Lysophospholipase L1 (2-acylglycerophosphotidate, n-C18:0), EC 3.1.1.5
   1-octadecanoyl-sn-glycerol 3-phosphate + H2O -> Glycerol 3-phosphate + H+ + octadecanoate (n-C18:0)  (cytosol)
   Genes: BN3003_RS03365

101. Lysophospholipase L1 (2-acylglycerophosphotidate, n-C18:1), EC 3.1.1.5
   1-octadec-11-enoyl-sn-glycerol 3-phosphate + H2O -> Glycerol 3-phosphate + H+ + octadecenoate (n-C18:1)  (cytosol)
   Genes: BN3003_RS03365

102. Lysophospholipase L1 (2-acylglycerophosphoethanolamine, n-C12:0), EC 3.1.1.5
   1-Acyl-sn-glycero-3-phosphoethanolamine (n-C12:0) + H2O -> laurate + sn-Glycero-3-phosphoethanolamine + H+  (cytosol)
   Genes: BN3003_RS03365

103. Lysophospholipase L1 (2-acylglycerophosphoethanolamine, n-C14:0), EC 3.1.1.5
   1-Acyl-sn-glycero-3-phosphoethanolamine (n-C14:0) + H2O -> sn-Glycero-3-phosphoethanolamine + H+ + tetradecanoate (n-C14:0)  (cytosol)
   Genes: BN3003_RS03365

104. Lysophospholipase L1 (2-acylglycerophosphoethanolamine, n-C14:1), EC 3.1.1.5
   1-Acyl-sn-glycero-3-phosphoethanolamine (n-C14:1) + H2O -> sn-Glycero-3-phosphoethanolamine + H+ + tetradecenoate (n-C14:1)  (cytosol)
   Genes: BN3003_RS03365

105. Lysophospholipase L1 (2-acylglycerophosphoethanolamine, n-C16:0), EC 3.1.1.5
   1-Acyl-sn-glycero-3-phosphoethanolamine (n-C16:0) + H2O -> sn-Glycero-3-phosphoethanolamine + H+ + Hexadecanoate (n-C16:0)  (cytosol)
   Genes: BN3003_RS03365

106. Lysophospholipase L1 (2-acylglycerophosphoethanolamine, n-C16:1), EC 3.1.1.5
   1-Acyl-sn-glycero-3-phosphoethanolamine (n-C16:1) + H2O -> sn-Glycero-3-phosphoethanolamine + H+ + Hexadecenoate (n-C16:1)  (cytosol)
   Genes: BN3003_RS03365

107. Lysophospholipase L1 (2-acylglycerophosphoethanolamine, n-C18:0), EC 3.1.1.5
   1-Acyl-sn-glycero-3-phosphoethanolamine (n-C18:0) + H2O -> sn-Glycero-3-phosphoethanolamine + H+ + octadecanoate (n-C18:0)  (cytosol)
   Genes: BN3003_RS03365

108. Lysophospholipase L1 (2-acylglycerophosphoethanolamine, n-C18:1), EC 3.1.1.5
   1-Acyl-sn-glycero-3-phosphoethanolamine (n-C18:1) + H2O -> sn-Glycero-3-phosphoethanolamine + H+ + octadecenoate (n-C18:1)  (cytosol)
   Genes: BN3003_RS03365

109. Lysophospholipase L1 (2-acylglycerophosphoglycerol, n-C12:0), EC 3.1.1.5
   1-Acyl-sn-glycero-3-phosphoglycerol (n-C12:0) + H2O -> laurate + Glycerophosphoglycerol + H+  (cytosol)
   Genes: BN3003_RS03365

110. Lysophospholipase L1 (2-acylglycerophosphoglycerol, n-C14:0), EC 3.1.1.5
   1-Acyl-sn-glycero-3-phosphoglycerol (n-C14:0) + H2O -> Glycerophosphoglycerol + H+ + tetradecanoate (n-C14:0)  (cytosol)
   Genes: BN3003_RS03365

111. Lysophospholipase L1 (2-acylglycerophosphoglycerol, n-C14:1), EC 3.1.1.5
   1-Acyl-sn-glycero-3-phosphoglycerol (n-C14:1) + H2O -> Glycerophosphoglycerol + H+ + tetradecenoate (n-C14:1)  (cytosol)
   Genes: BN3003_RS03365

112. Lysophospholipase L1 (2-acylglycerophosphoglycerol, n-C16:0), EC 3.1.1.5
   1-Acyl-sn-glycero-3-phosphoglycerol (n-C16:0) + H2O -> Glycerophosphoglycerol + H+ + Hexadecanoate (n-C16:0)  (cytosol)
   Genes: BN3003_RS03365

113. Lysophospholipase L1 (2-acylglycerophosphoglycerol, n-C16:1), EC 3.1.1.5
   1-Acyl-sn-glycero-3-phosphoglycerol (n-C16:1) + H2O -> Glycerophosphoglycerol + H+ + Hexadecenoate (n-C16:1)  (cytosol)
   Genes: BN3003_RS03365

114. Lysophospholipase L1 (2-acylglycerophosphoglycerol, n-C18:0), EC 3.1.1.5
   1-Acyl-sn-glycero-3-phosphoglycerol (n-C18:0) + H2O -> Glycerophosphoglycerol + H+ + octadecanoate (n-C18:0)  (cytosol)
   Genes: BN3003_RS03365

115. Lysophospholipase L1 (2-acylglycerophosphoglycerol, n-C18:1), EC 3.1.1.5
   1-Acyl-sn-glycero-3-phosphoglycerol (n-C18:1) + H2O -> Glycerophosphoglycerol + H+ + octadecenoate (n-C18:1)  (cytosol)
   Genes: BN3003_RS03365

116. Lysophospholipase L2 (2-acylglycerophosphotidate, n-C12:0), EC 3.1.1.5
   2-dodecanoyl-sn-glycerol 3-phosphate + H2O -> laurate + Glycerol 3-phosphate + 2 H+  (cytosol)
   Genes: BN3003_RS03365

117. Lysophospholipase L2 (2-acylglycerophosphotidate, n-C14:0), EC 3.1.1.5
   2-tetradecanoyl-sn-glycerol 3-phosphate + H2O -> Glycerol 3-phosphate + 2 H+ + tetradecanoate (n-C14:0)  (cytosol)
   Genes: BN3003_RS03365

118. Lysophospholipase L2 (2-acylglycerophosphotidate, n-C14:1), EC 3.1.1.5
   2-tetradec-7-enoyl-sn-glycerol 3-phosphate + H2O -> Glycerol 3-phosphate + 2 H+ + tetradecenoate (n-C14:1)  (cytosol)
   Genes: BN3003_RS03365

119. Lysophospholipase L2 (2-acylglycerophosphotidate, n-C16:0), EC 3.1.1.5
   2-hexadecanoyl-sn-glycerol 3-phosphate + H2O -> Glycerol 3-phosphate + 2 H+ + Hexadecanoate (n-C16:0)  (cytosol)
   Genes: BN3003_RS03365

120. Lysophospholipase L2 (2-acylglycerophosphotidate, n-C16:1), EC 3.1.1.5
   2-hexadec-9-enoyl-sn-glycerol 3-phosphate + H2O -> Glycerol 3-phosphate + 2 H+ + Hexadecenoate (n-C16:1)  (cytosol)
   Genes: BN3003_RS03365

121. Lysophospholipase L2 (2-acylglycerophosphotidate, n-C18:1), EC 3.1.1.5
   2-octadec-11-enoyl-sn-glycerol 3-phosphate + H2O -> Glycerol 3-phosphate + 2 H+ + octadecenoate (n-C18:1)  (cytosol)
   Genes: BN3003_RS03365

122. Lysophospholipase L2 (2-acylglycerophosphoethanolamine, n-C12:0), EC 3.1.1.5
   2-Acyl-sn-glycero-3-phosphoethanolamine (n-C12:0) + H2O -> laurate + sn-Glycero-3-phosphoethanolamine + H+  (cytosol)
   Genes: BN3003_RS03365

123. Lysophospholipase L2 (2-acylglycerophosphoethanolamine, n-C14:0), EC 3.1.1.5
   2-Acyl-sn-glycero-3-phosphoethanolamine (n-C14:0) + H2O -> sn-Glycero-3-phosphoethanolamine + H+ + tetradecanoate (n-C14:0)  (cytosol)
   Genes: BN3003_RS03365

124. Lysophospholipase L2 (2-acylglycerophosphoethanolamine, n-C14:1), EC 3.1.1.5
   2-Acyl-sn-glycero-3-phosphoethanolamine (n-C14:1) + H2O -> sn-Glycero-3-phosphoethanolamine + H+ + tetradecenoate (n-C14:1)  (cytosol)
   Genes: BN3003_RS03365

125. Lysophospholipase L2 (2-acylglycerophosphoethanolamine, n-C16:0), EC 3.1.1.5
   2-Acyl-sn-glycero-3-phosphoethanolamine (n-C16:0) + H2O -> sn-Glycero-3-phosphoethanolamine + H+ + Hexadecanoate (n-C16:0)  (cytosol)
   Genes: BN3003_RS03365

126. Lysophospholipase L2 (2-acylglycerophosphoethanolamine, n-C16:1), EC 3.1.1.5
   2-Acyl-sn-glycero-3-phosphoethanolamine (n-C16:1) + H2O -> sn-Glycero-3-phosphoethanolamine + H+ + Hexadecenoate (n-C16:1)  (cytosol)
   Genes: BN3003_RS03365

127. Lysophospholipase L2 (2-acylglycerophosphoethanolamine, n-C18:0), EC 3.1.1.5
   2-Acyl-sn-glycero-3-phosphoethanolamine (n-C18:0) + H2O -> sn-Glycero-3-phosphoethanolamine + H+ + octadecanoate (n-C18:0)  (cytosol)
   Genes: BN3003_RS03365

128. Lysophospholipase L2 (2-acylglycerophosphoethanolamine, n-C18:1), EC 3.1.1.5
   2-Acyl-sn-glycero-3-phosphoethanolamine (n-C18:1) + H2O -> sn-Glycero-3-phosphoethanolamine + H+ + octadecenoate (n-C18:1)  (cytosol)
   Genes: BN3003_RS03365

129. Lysophospholipase L2 (2-acylglycerophosphoglycerol, n-C12:0), EC 3.1.1.5
   2-Acyl-sn-glycero-3-phosphoglycerol (n-C12:0) + H2O -> laurate + Glycerophosphoglycerol + H+  (cytosol)
   Genes: BN3003_RS03365

130. Lysophospholipase L2 (2-acylglycerophosphoglycerol, n-C14:0), EC 3.1.1.5
   2-Acyl-sn-glycero-3-phosphoglycerol (n-C14:0) + H2O -> Glycerophosphoglycerol + H+ + tetradecanoate (n-C14:0)  (cytosol)
   Genes: BN3003_RS03365

131. Lysophospholipase L2 (2-acylglycerophosphoglycerol, n-C14:1), EC 3.1.1.5
   2-Acyl-sn-glycero-3-phosphoglycerol (n-C14:1) + H2O -> Glycerophosphoglycerol + H+ + tetradecenoate (n-C14:1)  (cytosol)
   Genes: BN3003_RS03365

132. Lysophospholipase L2 (2-acylglycerophosphoglycerol, n-C16:0), EC 3.1.1.5
   2-Acyl-sn-glycero-3-phosphoglycerol (n-C16:0) + H2O -> Glycerophosphoglycerol + H+ + Hexadecanoate (n-C16:0)  (cytosol)
   Genes: BN3003_RS03365

133. Lysophospholipase L2 (2-acylglycerophosphoglycerol, n-C16:1), EC 3.1.1.5
   2-Acyl-sn-glycero-3-phosphoglycerol (n-C16:1) + H2O -> Glycerophosphoglycerol + H+ + Hexadecenoate (n-C16:1)  (cytosol)
   Genes: BN3003_RS03365

134. Lysophospholipase L2 (2-acylglycerophosphoglycerol, n-C18:0), EC 3.1.1.5
   2-Acyl-sn-glycero-3-phosphoglycerol (n-C18:0) + H2O -> Glycerophosphoglycerol + H+ + octadecanoate (n-C18:0)  (cytosol)
   Genes: BN3003_RS03365

135. Lysophospholipase L2 (2-acylglycerophosphoglycerol, n-C18:1), EC 3.1.1.5
   2-Acyl-sn-glycero-3-phosphoglycerol (n-C18:1) + H2O -> Glycerophosphoglycerol + H+ + octadecenoate (n-C18:1)  (cytosol)
   Genes: BN3003_RS03365

136. Malonyl-ACP synthase
   Acetoacetyl-ACP + CO2 + CoA -> Acetyl-CoA + H+ + Malonyl-[acyl-carrier protein]  (cytosol)
   Genes: BN3003_RS06995 or BN3003_RS05955